A KEGG organism pathway
Organism: Pyrgilauda ruficollis (rufous-necked snowfinch) (Eukaryotes > Animals > Birds > Passeriformes)
Projected from a reference pathway through KEGG orthologs, so not all of it need apply to this organism.

[Reaction sequence 1]
(1) Palmitoyl-CoA => trans-Hexadec-2-enoyl-CoA. Palmitoyl-CoA + FAD <=> trans-Hexadec-2-enoyl-CoA + FADH2 (R01279, EC 1.3.3.6, 1.3.8.7, 1.3.8.8). Catalysed by acyl-CoA oxidase: ACOX1 (121363804), ACOX3 (121365347); acyl-CoA dehydrogenase: ACADM (121354670), 121358346; long-chain-acyl-CoA dehydrogenase: ACADL (121364431).
(2) trans-Hexadec-2-enoyl-CoA <=> (S)-3-Hydroxyhexadecanoyl-CoA. (S)-3-Hydroxyhexadecanoyl-CoA <=> trans-Hexadec-2-enoyl-CoA + H2O (R04738, EC 4.2.1.17). Catalysed by enoyl-CoA hydratase: ECHS1 (121357585); enoyl-CoA hydratase / 3-hydroxyacyl-CoA dehydrogenase / 3,2-trans-enoyl-CoA isomerase: EHHADH (121364038); enoyl-CoA hydratase / long-chain 3-hydroxyacyl-CoA dehydrogenase: HADHA (121358327).
(3) (S)-3-Hydroxyhexadecanoyl-CoA <=> 3-Oxopalmitoyl-CoA. (S)-3-Hydroxyhexadecanoyl-CoA + NAD+ <=> 3-Oxopalmitoyl-CoA + NADH + H+ (R04737, EC 1.1.1.211, 1.1.1.35). Catalysed by 3-hydroxyacyl-CoA dehydrogenase: HADH (121360226); enoyl-CoA hydratase / 3-hydroxyacyl-CoA dehydrogenase / 3,2-trans-enoyl-CoA isomerase: EHHADH; enoyl-CoA hydratase / long-chain 3-hydroxyacyl-CoA dehydrogenase: HADHA.
(4) 3-Oxopalmitoyl-CoA <=> Tetradecanoyl-CoA + Acetyl-CoA. Tetradecanoyl-CoA + Acetyl-CoA <=> CoA + 3-Oxopalmitoyl-CoA (R03991, EC 2.3.1.16). Catalysed by acetyl-CoA acyltransferase 2: ACAA2 (121350379); acetyl-CoA acyltransferase: HADHB (121358331); acetyl-CoA acyltransferase 1: ACAA1 (121364757).
(5) Tetradecanoyl-CoA => trans-Tetradec-2-enoyl-CoA. Tetradecanoyl-CoA + FAD <=> trans-Tetradec-2-enoyl-CoA + FADH2 (R03990, EC 1.3.3.6, 1.3.8.7, 1.3.8.8). Catalysed by acyl-CoA oxidase: ACOX1, ACOX3; acyl-CoA dehydrogenase: ACADM, 121358346; long-chain-acyl-CoA dehydrogenase: ACADL.
(6) trans-Tetradec-2-enoyl-CoA <=> (S)-3-Hydroxytetradecanoyl-CoA. (S)-3-Hydroxytetradecanoyl-CoA <=> trans-Tetradec-2-enoyl-CoA + H2O (R04740, EC 4.2.1.17). Catalysed by enoyl-CoA hydratase: ECHS1; enoyl-CoA hydratase / 3-hydroxyacyl-CoA dehydrogenase / 3,2-trans-enoyl-CoA isomerase: EHHADH; enoyl-CoA hydratase / long-chain 3-hydroxyacyl-CoA dehydrogenase: HADHA.
(7) (S)-3-Hydroxytetradecanoyl-CoA <=> 3-Oxotetradecanoyl-CoA. (S)-3-Hydroxytetradecanoyl-CoA + NAD+ <=> 3-Oxotetradecanoyl-CoA + NADH (R04739, EC 1.1.1.211, 1.1.1.35). Catalysed by 3-hydroxyacyl-CoA dehydrogenase: HADH; enoyl-CoA hydratase / 3-hydroxyacyl-CoA dehydrogenase / 3,2-trans-enoyl-CoA isomerase: EHHADH; enoyl-CoA hydratase / long-chain 3-hydroxyacyl-CoA dehydrogenase: HADHA.
(8) 3-Oxotetradecanoyl-CoA <=> Lauroyl-CoA + Acetyl-CoA. Lauroyl-CoA + Acetyl-CoA <=> CoA + 3-Oxotetradecanoyl-CoA (R03858, EC 2.3.1.16). Catalysed by acetyl-CoA acyltransferase 2: ACAA2; acetyl-CoA acyltransferase: HADHB; acetyl-CoA acyltransferase 1: ACAA1.
(9) Lauroyl-CoA => 2-trans-Dodecenoyl-CoA. Lauroyl-CoA + FAD <=> 2-trans-Dodecenoyl-CoA + FADH2 (R03857, EC 1.3.3.6, 1.3.8.7, 1.3.8.8). Catalysed by acyl-CoA oxidase: ACOX1, ACOX3; acyl-CoA dehydrogenase: ACADM, 121358346; long-chain-acyl-CoA dehydrogenase: ACADL.
(10) 2-trans-Dodecenoyl-CoA <=> (S)-3-Hydroxydodecanoyl-CoA. (S)-3-Hydroxydodecanoyl-CoA <=> 2-trans-Dodecenoyl-CoA + H2O (R04170, EC 4.2.1.17). Catalysed by enoyl-CoA hydratase: ECHS1; enoyl-CoA hydratase / 3-hydroxyacyl-CoA dehydrogenase / 3,2-trans-enoyl-CoA isomerase: EHHADH; enoyl-CoA hydratase / long-chain 3-hydroxyacyl-CoA dehydrogenase: HADHA.
(11) (S)-3-Hydroxydodecanoyl-CoA <=> 3-Oxododecanoyl-CoA. (S)-3-Hydroxydodecanoyl-CoA + NAD+ <=> 3-Oxododecanoyl-CoA + NADH + H+ (R04741, EC 1.1.1.211, 1.1.1.35). Catalysed by 3-hydroxyacyl-CoA dehydrogenase: HADH; enoyl-CoA hydratase / 3-hydroxyacyl-CoA dehydrogenase / 3,2-trans-enoyl-CoA isomerase: EHHADH; enoyl-CoA hydratase / long-chain 3-hydroxyacyl-CoA dehydrogenase: HADHA.
(12) 3-Oxododecanoyl-CoA <=> Decanoyl-CoA + Acetyl-CoA. Decanoyl-CoA + Acetyl-CoA <=> CoA + 3-Oxododecanoyl-CoA (R04742, EC 2.3.1.16). Catalysed by acetyl-CoA acyltransferase 2: ACAA2; acetyl-CoA acyltransferase: HADHB; acetyl-CoA acyltransferase 1: ACAA1.
(13) Decanoyl-CoA => trans-Dec-2-enoyl-CoA. Decanoyl-CoA + FAD <=> trans-Dec-2-enoyl-CoA + FADH2 (R04754, EC 1.3.3.6, 1.3.8.7, 1.3.8.8). Catalysed by acyl-CoA oxidase: ACOX1, ACOX3; acyl-CoA dehydrogenase: ACADM, 121358346; long-chain-acyl-CoA dehydrogenase: ACADL.
(14) trans-Dec-2-enoyl-CoA <=> (S)-Hydroxydecanoyl-CoA. (S)-Hydroxydecanoyl-CoA <=> trans-Dec-2-enoyl-CoA + H2O (R04744, EC 4.2.1.17). Catalysed by enoyl-CoA hydratase: ECHS1; enoyl-CoA hydratase / 3-hydroxyacyl-CoA dehydrogenase / 3,2-trans-enoyl-CoA isomerase: EHHADH; enoyl-CoA hydratase / long-chain 3-hydroxyacyl-CoA dehydrogenase: HADHA.
(15) (S)-Hydroxydecanoyl-CoA <=> 3-Oxodecanoyl-CoA. (S)-Hydroxydecanoyl-CoA + NAD+ <=> 3-Oxodecanoyl-CoA + NADH + H+ (R04743, EC 1.1.1.211, 1.1.1.35). Catalysed by 3-hydroxyacyl-CoA dehydrogenase: HADH; enoyl-CoA hydratase / 3-hydroxyacyl-CoA dehydrogenase / 3,2-trans-enoyl-CoA isomerase: EHHADH; enoyl-CoA hydratase / long-chain 3-hydroxyacyl-CoA dehydrogenase: HADHA.
(16) 3-Oxodecanoyl-CoA <=> Octanoyl-CoA + Acetyl-CoA. Octanoyl-CoA + Acetyl-CoA <=> CoA + 3-Oxodecanoyl-CoA (R03778, EC 2.3.1.16). Catalysed by acetyl-CoA acyltransferase 2: ACAA2; acetyl-CoA acyltransferase: HADHB; acetyl-CoA acyltransferase 1: ACAA1.
(17) Octanoyl-CoA => trans-Oct-2-enoyl-CoA. Octanoyl-CoA + FAD <=> trans-Oct-2-enoyl-CoA + FADH2 (R03777, EC 1.3.3.6, 1.3.8.7, 1.3.8.8). Catalysed by acyl-CoA oxidase: ACOX1, ACOX3; acyl-CoA dehydrogenase: ACADM, 121358346; long-chain-acyl-CoA dehydrogenase: ACADL.
(18) trans-Oct-2-enoyl-CoA <=> (S)-3-Hydroxyoctanoyl-CoA. (S)-3-Hydroxyoctanoyl-CoA <=> trans-Oct-2-enoyl-CoA + H2O (R04746, EC 4.2.1.17). Catalysed by enoyl-CoA hydratase: ECHS1; enoyl-CoA hydratase / 3-hydroxyacyl-CoA dehydrogenase / 3,2-trans-enoyl-CoA isomerase: EHHADH; enoyl-CoA hydratase / long-chain 3-hydroxyacyl-CoA dehydrogenase: HADHA.
(19) (S)-3-Hydroxyoctanoyl-CoA <=> 3-Oxooctanoyl-CoA. (S)-3-Hydroxyoctanoyl-CoA + NAD+ <=> 3-Oxooctanoyl-CoA + NADH + H+ (R04745, EC 1.1.1.211, 1.1.1.35). Catalysed by 3-hydroxyacyl-CoA dehydrogenase: HADH; enoyl-CoA hydratase / 3-hydroxyacyl-CoA dehydrogenase / 3,2-trans-enoyl-CoA isomerase: EHHADH; enoyl-CoA hydratase / long-chain 3-hydroxyacyl-CoA dehydrogenase: HADHA.
(20) 3-Oxooctanoyl-CoA <=> Hexanoyl-CoA + Acetyl-CoA. Hexanoyl-CoA + Acetyl-CoA <=> CoA + 3-Oxooctanoyl-CoA (R04747, EC 2.3.1.16). Catalysed by acetyl-CoA acyltransferase 2: ACAA2; acetyl-CoA acyltransferase: HADHB; acetyl-CoA acyltransferase 1: ACAA1.
(21) Hexanoyl-CoA => trans-Hex-2-enoyl-CoA. Hexanoyl-CoA + FAD <=> trans-Hex-2-enoyl-CoA + FADH2 (R04751, EC 1.3.3.6, 1.3.8.1, 1.3.8.5, 1.3.8.7, 1.3.8.8). Catalysed by acyl-CoA oxidase: ACOX1, ACOX3; butyryl-CoA dehydrogenase: ACADS (121365017); acyl-CoA dehydrogenase: ACADM, 121358346; long-chain-acyl-CoA dehydrogenase: ACADL; short-chain 2-methylacyl-CoA dehydrogenase: ACADSB (121350144).
(22) trans-Hex-2-enoyl-CoA <=> (S)-Hydroxyhexanoyl-CoA. (S)-Hydroxyhexanoyl-CoA <=> trans-Hex-2-enoyl-CoA + H2O (R04749, EC 4.2.1.17). Catalysed by enoyl-CoA hydratase: ECHS1; enoyl-CoA hydratase / 3-hydroxyacyl-CoA dehydrogenase / 3,2-trans-enoyl-CoA isomerase: EHHADH; enoyl-CoA hydratase / long-chain 3-hydroxyacyl-CoA dehydrogenase: HADHA.
(23) (S)-Hydroxyhexanoyl-CoA <=> 3-Oxohexanoyl-CoA. (S)-Hydroxyhexanoyl-CoA + NAD+ <=> 3-Oxohexanoyl-CoA + NADH + H+ (R04748, EC 1.1.1.211, 1.1.1.35). Catalysed by 3-hydroxyacyl-CoA dehydrogenase: HADH; enoyl-CoA hydratase / 3-hydroxyacyl-CoA dehydrogenase / 3,2-trans-enoyl-CoA isomerase: EHHADH; enoyl-CoA hydratase / long-chain 3-hydroxyacyl-CoA dehydrogenase: HADHA.
(24) 3-Oxohexanoyl-CoA <=> Butanoyl-CoA + Acetyl-CoA. Acetyl-CoA + Butanoyl-CoA <=> CoA + 3-Oxohexanoyl-CoA (R01177, EC 2.3.1.16, 2.3.1.9). Catalysed by acetyl-CoA C-acetyltransferase: ACAT2 (121354807), ACAT1 (121364162); acetyl-CoA acyltransferase 2: ACAA2; acetyl-CoA acyltransferase: HADHB; acetyl-CoA acyltransferase 1: ACAA1.
(25) Butanoyl-CoA => Crotonoyl-CoA. Butanoyl-CoA + FAD <=> FADH2 + Crotonoyl-CoA (R01175, EC 1.3.3.6, 1.3.8.1, 1.3.8.7). Catalysed by acyl-CoA oxidase: ACOX1, ACOX3; butyryl-CoA dehydrogenase: ACADS; acyl-CoA dehydrogenase: ACADM, 121358346; short-chain 2-methylacyl-CoA dehydrogenase: ACADSB.
(26) Crotonoyl-CoA <=> (S)-3-Hydroxybutanoyl-CoA. (S)-3-Hydroxybutanoyl-CoA <=> Crotonoyl-CoA + H2O (R03026, EC 4.2.1.17). Catalysed by enoyl-CoA hydratase: ECHS1; enoyl-CoA hydratase / 3-hydroxyacyl-CoA dehydrogenase / 3,2-trans-enoyl-CoA isomerase: EHHADH; enoyl-CoA hydratase / long-chain 3-hydroxyacyl-CoA dehydrogenase: HADHA.
(27) (S)-3-Hydroxybutanoyl-CoA <=> Acetoacetyl-CoA. (S)-3-Hydroxybutanoyl-CoA + NAD+ <=> Acetoacetyl-CoA + NADH + H+ (R01975, EC 1.1.1.35). Catalysed by 3-hydroxyacyl-CoA dehydrogenase: HADH; enoyl-CoA hydratase / 3-hydroxyacyl-CoA dehydrogenase / 3,2-trans-enoyl-CoA isomerase: EHHADH.
(28) Acetoacetyl-CoA <=> Acetyl-CoA. 2 Acetyl-CoA <=> CoA + Acetoacetyl-CoA (R00238, EC 2.3.1.16, 2.3.1.9). Catalysed by acetyl-CoA C-acetyltransferase: ACAT2, ACAT1; acetyl-CoA acyltransferase 2: ACAA2; acetyl-CoA acyltransferase: HADHB; acetyl-CoA acyltransferase 1: ACAA1.

[Further reactions]
* Hexadecanoic acid <=> Palmitoyl-CoA. ATP + Hexadecanoic acid + CoA <=> AMP + Palmitoyl-CoA + Diphosphate (R01280, EC 6.2.1.3). Catalysed by long-chain-fatty-acid---CoA ligase: ACSL5 (121350168), ACSL3 (121357965), ACSL1 (121360187), ACSL6 (121361278), ACSL4 (121363070); long-chain-fatty-acid---CoA ligase: ACSBG2 (121361339), 121365478.
* L-Palmitoylcarnitine => Palmitoyl-CoA. Palmitoyl-CoA + L-Carnitine <=> CoA + L-Palmitoylcarnitine (R01923, EC 2.3.1.21). Catalysed by carnitine O-palmitoyltransferase 1, liver isoform: CPT1A (121360943); carnitine O-palmitoyltransferase 2: CPT2 (121361908); carnitine O-palmitoyltransferase 1, muscle isoform: CPT1B (121355087).
* Glutaryl-CoA => Crotonoyl-CoA. Glutaryl-CoA + FAD <=> FADH2 + Crotonoyl-CoA + CO2 (R02487, EC 1.3.8.6). Catalysed by glutaryl-CoA dehydrogenase: 121362359, 121362363.
* cis,cis-3,6-Dodecadienoyl-CoA <=> trans,cis-Lauro-2,6-dienoyl-CoA (R04756, EC 5.3.3.8). Catalysed by enoyl-CoA hydratase / 3-hydroxyacyl-CoA dehydrogenase / 3,2-trans-enoyl-CoA isomerase: EHHADH; Delta3-Delta2-enoyl-CoA isomerase: ECI1 (121350871); Delta3-Delta2-enoyl-CoA isomerase: ECI2 (121357800).
* Primary alcohol <=> Aldehyde. Primary alcohol + NAD+ <=> Aldehyde + NADH + H+ (R00623, EC 1.1.1.1). Catalysed by S-(hydroxymethyl)glutathione dehydrogenase / alcohol dehydrogenase: 121362622; alcohol dehydrogenase 1/7: 121362602, 121362613, 121362614.
* Aldehyde <=> Fatty acid. Aldehyde + NAD+ + H2O <=> Fatty acid + NADH + H+ (R00631, EC 1.2.1.3). Catalysed by aldehyde dehydrogenase (NAD+): 121361616, 121361618, ALDH2 (121364960); aldehyde dehydrogenase family 9 member A1: ALDH9A1 (121359756); aldehyde dehydrogenase family 7 member A1: ALDH7A1 (121362563).
* Fatty acid => omega-Hydroxy fatty acid. Fatty acid + Oxygen + [Reduced NADPH---hemoprotein reductase] <=> omega-Hydroxy fatty acid + [Oxidized NADPH---hemoprotein reductase] + H2O (R01348, EC 1.14.14.80). Catalysed by long-chain fatty acid omega-monooxygenase: 121360296.

[Compounds on the reference map, across all species]
CoA; Acetyl-CoA; Aldehyde; Butanoyl-CoA; Palmitoyl-CoA; Fatty acid; Primary alcohol; Acyl-carrier protein; Hexadecanoic acid; Acetoacetyl-CoA; Reduced rubredoxin; Oxidized rubredoxin; Glutarate; Hexadecanal; Glutaryl-CoA; Long-chain fatty acid; 1-Hexadecanol; Crotonoyl-CoA; (S)-3-Hydroxybutanoyl-CoA; Alkane; Lauroyl-CoA; Octanoyl-CoA; Tetradecanoyl-CoA; L-Palmitoylcarnitine; 2-trans-Dodecenoyl-CoA; omega-Hydroxy fatty acid; (R)-3-Hydroxybutanoyl-CoA; alpha-Hydroxy fatty acid; (S)-3-Hydroxyhexadecanoyl-CoA; 3-Oxopalmitoyl-CoA; (S)-3-Hydroxytetradecanoyl-CoA; 3-Oxotetradecanoyl-CoA; (S)-3-Hydroxydodecanoyl-CoA; 3-Oxododecanoyl-CoA; (S)-Hydroxydecanoyl-CoA; 3-Oxodecanoyl-CoA; (S)-3-Hydroxyoctanoyl-CoA; 3-Oxooctanoyl-CoA; (S)-Hydroxyhexanoyl-CoA; 3-Oxohexanoyl-CoA; Hexanoyl-CoA; trans-Hex-2-enoyl-CoA; trans-Hexadec-2-enoyl-CoA; trans-Tetradec-2-enoyl-CoA; Decanoyl-CoA; trans-Dec-2-enoyl-CoA; trans-Oct-2-enoyl-CoA; trans,cis-Lauro-2,6-dienoyl-CoA; cis,cis-3,6-Dodecadienoyl-CoA; Long-chain acyl-[acyl-carrier protein]

This pathway is Fatty acid degradation - Pyrgilauda ruficollis (rufous-necked snowfinch).
KEGG pathway pruf00071
Class: Metabolism > Lipid metabolism

[Modules complete in this genome]
* beta-Oxidation, acyl-CoA synthesis (M00086)
* beta-Oxidation (M00087)

[Related pathways]
* Citrate cycle (TCA cycle); Fatty acid biosynthesis; Fatty acid elongation; Glycerolipid metabolism; Glyoxylate and dicarboxylate metabolism; Butanoate metabolism
